L-cysteine biosynthesis in Sedimentitalea nanhaiensis

Class: Amino-acid biosynthesis. Proteins placed by automatic annotation (unreviewed entries).

Sub-pathway: L-cysteine from L-serine
Step 1 of 2: serine O-acetyltransferase (EC 2.3.1.30). Genes: SAMN05216236_10717 (A0A1I7AKB6)
  L-serine + acetyl-CoA = O-acetyl-L-serine + CoA [RHEA:24560]
